Selenocompound metabolism - Phycicoccus endophyticus
KEGG pathway pei00450
Organism: Phycicoccus endophyticus (Prokaryotes > Bacteria > Actinomycetota > Phycicoccus)
The steps and any description are KEGG's general ones. This genome's genes are matched to them by orthology.
Class: Metabolism > Metabolism of other amino acids

## Reactions
Hydrogen selenide => Selenophosphoric acid. ATP + Hydrogen selenide + H2O <=> AMP + Selenophosphoric acid + Orthophosphate (R03595, EC 2.7.9.3). Catalysed by selenide, water dikinase: selD (H9L10_11605).
L-Seryl-tRNA(Sec) + Selenophosphoric acid => L-Selenocysteinyl-tRNA(Sec). L-Seryl-tRNA(Sec) + Selenophosphoric acid <=> L-Selenocysteinyl-tRNA(Sec) + Orthophosphate (R08219, EC 2.9.1.1). Catalysed by L-seryl-tRNA(Ser) seleniumtransferase: H9L10_11575.
Selenate => Adenylyl selenate. ATP + Selenate <=> Diphosphate + Adenylyl selenate (R04929, EC 2.7.7.4). Catalysed by sulfate adenylyltransferase subunit 1: H9L10_02225; sulfate adenylyltransferase subunit 2: cysD (H9L10_02220); sulfate adenylyltransferase: cysC (H9L10_02215).
L-Selenocysteine => L-Selenocystathionine. O-Phosphorylhomoserine + L-Selenocysteine <=> L-Selenocystathionine + Orthophosphate (R04944, EC 2.5.1.48). Catalysed by cystathionine gamma-synthase: H9L10_01605, H9L10_08220.
L-Selenocystathionine => Selenohomocysteine. L-Selenocystathionine + H2O <=> Selenohomocysteine + Ammonia + Pyruvate (R04941, EC 4.4.1.13). Catalysed by cysteine-S-conjugate beta-lyase: H9L10_06170.
Selenohomocysteine => L-Selenomethionine. Selenohomocysteine + 5-Methyltetrahydropteroyltri-L-glutamate <=> L-Selenomethionine + Tetrahydropteroyltri-L-glutamate (R09365, EC 2.1.1.13). Catalysed by 5-methyltetrahydrofolate--homocysteine methyltransferase: H9L10_09345.
L-Selenomethionine => Selenomethionyl-tRNA(Met). ATP + L-Selenomethionine + tRNA(Met) <=> AMP + Diphosphate + Selenomethionyl-tRNA(Met) (R04773, EC 6.1.1.10). Catalysed by methionyl-tRNA synthetase: H9L10_01245.
L-Selenocysteine => L-Selenocystathionine. O-Succinyl-L-homoserine + L-Selenocysteine <=> L-Selenocystathionine + Succinate (R04946, EC 2.5.1.48). Catalysed by cystathionine gamma-synthase: H9L10_01605, H9L10_08220.
Selenite => Hydrogen selenide. Hydrogen selenide + 3 NADP+ + 3 H2O <=> Selenite + 3 NADPH + 5 H+ (R03596, EC 1.8.1.9). Catalysed by thioredoxin reductase (NADPH): H9L10_01705, trxB (H9L10_13585).
Methylselenic acid => Methaneselenol. 2 NADPH + 2 H+ + Methylselenic acid <=> 2 NADP+ + 2 H2O + Methaneselenol (R09372, EC 1.8.1.9). Catalysed by thioredoxin reductase (NADPH): H9L10_01705, trxB.
